Organism: Cereibacter azotoformans. Proteins placed by automatic annotation (unreviewed entries).

Sub-pathway: UMP from uracil
Step 1 of 1: uracil phosphoribosyltransferase (EC 2.4.2.9). Genes: upp (C8J28_101189, A0A2T5KEL0)
  UMP + diphosphate = 5-phospho-alpha-D-ribose 1-diphosphate + uracil [RHEA:13017]

Pathway: UMP biosynthesis via salvage pathway (pyrimidine metabolism) in Cereibacter azotoformans.
